A KEGG organism pathway
Organism: Allomuricauda ruestringensis (Prokaryotes > Bacteria > Bacteroidota > Flagellimonas)
The steps and any description are KEGG's general ones. This genome's genes are matched to them by orthology.

## Reactions
L-Tyrosine <=> 3-(4-Hydroxyphenyl)pyruvate. L-Tyrosine + 2-Oxoglutarate <=> 3-(4-Hydroxyphenyl)pyruvate + L-Glutamate (R00734, EC 2.6.1.1, 2.6.1.9). Catalysed by aspartate aminotransferase: Murru_2047, Murru_2102; histidinol-phosphate aminotransferase: Murru_1822, Murru_3114.
Prephenate => 3-(4-Hydroxyphenyl)pyruvate. Prephenate + NAD+ <=> 3-(4-Hydroxyphenyl)pyruvate + CO2 + NADH + H+ (R01728, EC 1.3.1.12). Catalysed by prephenate dehydrogenase: Murru_1976.

Name of this pathway: Novobiocin biosynthesis - Allomuricauda ruestringensis
KEGG pathway mrs00401
Class: Metabolism > Biosynthesis of other secondary metabolites
